# Xylene degradation - Clostridium autoethanogenum
KEGG pathway cah00622
Organism: Clostridium autoethanogenum (Prokaryotes > Bacteria > Clostridia > Clostridium)
Projected from a reference pathway through KEGG orthologs, so not all of it need apply to this organism.
Class: Metabolism > Xenobiotics biodegradation and metabolism

Reactions
* 4-Methylbenzyl alcohol => p-Tolualdehyde. 4-Methylbenzyl alcohol + NAD+ <=> p-Tolualdehyde + NADH + H+ (R05282, EC 1.1.1.90). Catalysed by aryl-alcohol dehydrogenase: CAETHG_3710.
* 2-Methylbenzyl alcohol => 2-Methylbenzaldehyde. 2-Methylbenzyl alcohol + NAD+ <=> 2-Methylbenzaldehyde + NADH + H+ (R05348, EC 1.1.1.90). Catalysed by aryl-alcohol dehydrogenase: CAETHG_3710.
* 3-Methylbenzyl alcohol => 3-Methylbenzaldehyde. 3-Methylbenzyl alcohol + NAD+ <=> 3-Methylbenzaldehyde + NADH + H+ (R05347, EC 1.1.1.90). Catalysed by aryl-alcohol dehydrogenase: CAETHG_3710.
* 2-Hydroxy-2,4-pentadienoate => 4-Hydroxy-2-oxopentanoate. 2-Hydroxy-2,4-pentadienoate + H2O <=> 4-Hydroxy-2-oxopentanoate (R02601, EC 4.2.1.80). Catalysed by 2-keto-4-pentenoate hydratase: CAETHG_2391.
